Organism: Rattus norvegicus (translated from human by orthology)

Regulation collected from pathway and interaction resources:
- A0A0G2JSI8 regulates transcription of [this gene product] [HTRIdb; PMID 20610535]

Target: A6HI16
Identifier: A6HI16